FMN biosynthesis in Pseudomonas baltica

Class: Cofactor biosynthesis. Proteins placed by automatic annotation (unreviewed entries).

Sub-pathway: FMN from riboflavin (ATP route)
Step 1 of 1: riboflavin kinase (EC 2.7.1.26); FAD synthase (EC 2.7.7.2). Genes: ribF (H7993_18000, A0A7X1KVA2)
  riboflavin + ATP = FMN + ADP + H(+) [RHEA:14357]
  FMN + ATP + H(+) = FAD + diphosphate [RHEA:17237]
